One subsystem of EMBL GEMs Nocardia otitidiscaviarum NBRC 14405, a genome-scale metabolic model of Nocardia otitidiscaviarum NBRC 14405: 16 reactions and 16 genes.
The model file names no subsystems; reactions are grouped by the subsystem or pathway that their identifiers have in BiGG, VMH, KEGG or MetaCyc, so a group may be only a fragment of its pathway.

1. Glycolaldehyde dehydrogenase, EC 1.2.1.21
   Glycolaldehyde + H2O + NAD+ → Glycolate + 2 H+ + NADH  (cytosol)
   Genes: WP_039814218.1 or WP_039814716.1 or WP_039818058.1

2. 2-amino-4-hydroxy-6-hydroxymethyldihydropteridine diphosphokinase
   ATP + 2 Amino 4 hydroxy 6 hydroxymethyl 7 8 dihydropteridine → AMP + H+ + 2 Amino 4 hydroxy 6 hydroxymethyl 7 8 dihydropteridine diphosphate  (cytosol)
   Genes: WP_029925195.1

3. Dihydropteroate synthase, EC 2.5.1.15
   4-Aminobenzoate + 2 Amino 4 hydroxy 6 hydroxymethyl 7 8 dihydropteridine diphosphate → Dihydropteroate + Diphosphate  (cytosol)
   Genes: WP_039816939.1 or WP_051036728.1

4. Dihydrofolate reductase
   7,8-Dihydrofolate + NADP+ ⇌ NADPH + Folate  (cytosol)

5. Folate reductase, EC 1.5.1.3
   NADPH + Folate → 7,8-Dihydrofolate + NADP+  (cytosol)
   Genes: WP_039817301.1

6. Aminomethyltransferase, EC 2.1.2.10
   5-Formyltetrahydrofolate + H+ → H2O + 5,10-Methenyltetrahydrofolate  (cytosol)
   Genes: WP_039814198.1

7. Methenyltetrahydrofolate cyclohydrolase, EC 3.5.4.9
   H2O + 5,10-Methenyltetrahydrofolate ⇌ 10-Formyltetrahydrofolate + H+  (cytosol)
   Genes: WP_039814587.1 or WP_081592497.1

8. Formyltetrahydrofolate deformylase, EC 3.5.1.10
   10-Formyltetrahydrofolate + H2O → Formate + H+ + 5,6,7,8-Tetrahydrofolate  (cytosol)
   Genes: purU

9. Glycine Cleavage System, EC 2.1.2.10
   Glycine + NAD+ + 5,6,7,8-Tetrahydrofolate → CO2 + 5,10-Methylenetetrahydrofolate + NADH + Ammonium  (cytosol)
   Genes: WP_039813319.1

10. Methylenetetrahydrofolate dehydrogenase (NADP), EC 1.5.1.5
   5,10-Methylenetetrahydrofolate + NADP+ ⇌ 5,10-Methenyltetrahydrofolate + NADPH  (cytosol)
   Genes: WP_039814587.1

11. Tetrahydrofolate aminomethyltransferase, EC 2.1.2.10
   H2O + 5,10-Methenyltetrahydrofolate → 5-Formyltetrahydrofolate + H+  (cytosol)
   Genes: WP_039817812.1

12. 5 formethyltetrahydrofolate cyclo ligase, EC 6.3.3.2
   5-Formyltetrahydrofolate + ATP → ADP + 5,10-Methenyltetrahydrofolate + Phosphate  (cytosol)
   Genes: WP_039817157.1

13. Methylenetetrahydrofolate dehydrogenase  NAD, EC 1.5.1.15
   5,10-Methylenetetrahydrofolate + NAD+ → 5,10-Methenyltetrahydrofolate + NADH  (cytosol)
   Genes: WP_039810199.1 or WP_039814587.1

14. 5,10-methylenetetrahydrofolate reductase (NADH), EC 1.5.1.20
   2 H+ + 5,10-Methylenetetrahydrofolate + NADH → 5-Methyltetrahydrofolate + NAD+  (cytosol)
   Genes: WP_081592366.1

15. 5,10-methylenetetrahydrofolate reductase (NADH), EC 1.5.1.20
   H+ + 5,10-Methylenetetrahydrofolate + NADH → 5-Methyltetrahydrofolate + NAD+  (cytosol)
   Genes: WP_081592366.1

16. 5 10 methylenetetrahydrofolatereductase  NADPH, EC 1.5.1.20
   2 H+ + 5,10-Methylenetetrahydrofolate + NADPH → 5-Methyltetrahydrofolate + NADP+  (cytosol)
   Genes: WP_081592366.1

Subsystem: Folate Metabolism